Biotin biosynthesis in Thermoflavimicrobium daqui

Class: Cofactor biosynthesis. Proteins placed by automatic annotation (unreviewed entries).

Sub-pathway: 7,8-diaminononanoate from 8-amino-7-oxononanoate (SAM route)
Step 1 of 1: adenosylmethionine--8-amino-7-oxononanoate transaminase (EC 2.6.1.62). Genes: bioA (DL897_05400, A0A364K810)
  (8S)-8-amino-7-oxononanoate + S-adenosyl-L-methionine = S-adenosyl-4-methylsulfanyl-2-oxobutanoate + (7R,8S)-7,8-diammoniononanoate [RHEA:16861]

Sub-pathway: biotin from 7,8-diaminononanoate
Step 1 of 2: dethiobiotin synthase (EC 6.3.3.3). Genes: bioD (DL897_05405, A0A364K823)
  (7R,8S)-7,8-diammoniononanoate + CO2 + ATP = (4R,5S)-dethiobiotin + ADP + phosphate + 3 H(+) [RHEA:15805]
  (7R,8S)-8-amino-7-(carboxyamino)nonanoate + ATP = (4R,5S)-dethiobiotin + ADP + phosphate + H(+) [RHEA:63684]
Step 2 of 2: biotin synthase (EC 2.8.1.6). Genes: bioB (DL897_08640, A0A364K4U8)
  (4R,5S)-dethiobiotin + (sulfur carrier)-SH + 2 reduced [2Fe-2S]-[ferredoxin] + 2 S-adenosyl-L-methionine = (sulfur carrier)-H + biotin + 2 5'-deoxyadenosine + 2 L-methionine + 2 oxidized [2Fe-2S]-[ferredoxin] [RHEA:22060]

Not placed at a step:
Member: malonyl-[acyl-carrier protein] O-methyltransferase (EC 2.1.1.197). Genes: bioC (DL897_08630, A0A364K518), bioC (DL897_05420, A0A364K802)
  malonyl-[ACP] + S-adenosyl-L-methionine = malonyl-[ACP] methyl ester + S-adenosyl-L-homocysteine [RHEA:17105]
Member: 8-amino-7-oxononanoate synthase (EC 2.3.1.47). Genes: bioF (DL897_05410, A0A364K803), DL897_05380 (A0A364K804)
  6-carboxyhexanoyl-[ACP] + L-alanine + H(+) = (8S)-8-amino-7-oxononanoate + holo-[ACP] + CO2 [RHEA:42288]
